A KEGG organism pathway
Organism: Chryseobacterium oranimense (Prokaryotes > Bacteria > Bacteroidota > Chryseobacterium)
Projected from a reference pathway through KEGG orthologs, so not all of it need apply to this organism.

## Genes
- N0B40_17620: undecaprenyl/decaprenyl-phosphate alpha-N-acetylglucosaminyl 1-phosphate transferase [K02851; EC 2.7.8.33, 2.7.8.35]
- N0B40_14065: MBOAT family protein [K19294]
- N0B40_14140: serine acetyltransferase [K00640; EC 2.3.1.30]
- N0B40_15460: serine O-acetyltransferase [K00640; EC 2.3.1.30]

This pathway is Exopolysaccharide biosynthesis - Chryseobacterium oranimense.
KEGG pathway cora00543
Class: Metabolism > Glycan biosynthesis and metabolism

Extracellular polysaccharides or exopolysaccharides (EPS) are diverse macromolecules synthesized by microorganisms and secreted into the surrounding environment. Major parts of biofilms for bacterial communities are formed by exopolysaccharides, such as colonic acid, alginate, Psl polysaccharide, poly-N-acetyl-glucosamine and vibrio polysaccharide. Other examples of EPSs include amylovoran and stewartan in plant-pathogenic bacteria, as well as industrially used xanthan.
